# Degradation of flavonoids - Rippkaea orientalis PCC 8801
KEGG pathway cyp00946
Organism: Rippkaea orientalis PCC 8801 (Prokaryotes > Bacteria > Cyanobacteriota > Rippkaea)
Genes are placed on KEGG's reference pathway by orthology. The organism may not use every step.
Class: Metabolism > Biosynthesis of other secondary metabolites

## Reactions
* Daidzin => Daidzein. Daidzin + H2O <=> Daidzein + beta-D-Glucose (R13051, EC 3.2.1.21). Catalysed by beta-glucosidase: PCC8801_1218.
* Genistin => Genistein. Genistin + H2O <=> Genistein + beta-D-Glucose (R13052, EC 3.2.1.21). Catalysed by beta-glucosidase: PCC8801_1218.
* Isoquercitrin => Quercetin. Isoquercitrin + H2O <=> Quercetin + beta-D-Glucose (R13065, EC 3.2.1.21). Catalysed by beta-glucosidase: PCC8801_1218.
* Naringenin 7-O-beta-D-glucoside => Naringenin. Naringenin 7-O-beta-D-glucoside + H2O <=> Naringenin + beta-D-Glucose (R13081, EC 3.2.1.21). Catalysed by beta-glucosidase: PCC8801_1218.
